Pathway: Peroxisome - Alkalimarinus alittae
KEGG pathway alkm04146
Organism: Alkalimarinus alittae (Prokaryotes > Bacteria > other Gammaproteobacteria > Alkalimarinus)
The steps and any description are KEGG's general ones. This genome's genes are matched to them by orthology.
Class: Cellular Processes > Transport and catabolism

[Genes]
* NKI27_06620: CoA transferase [K01796; EC 5.1.99.4]
* NKI27_08800: AMP-binding protein [K01897; EC 6.2.1.3]
* NKI27_06630: FAD-binding oxidoreductase [K00803; EC 2.5.1.26]
* NKI27_15655: NADP-dependent isocitrate dehydrogenase [K00031; EC 1.1.1.42]
* NKI27_10195: hydroxymethylglutaryl-CoA lyase [K01640; EC 4.1.3.4]
* sodB (NKI27_06720): superoxide dismutase [Fe] [K04564; EC 1.15.1.1]
